Organism: Neisseria gonorrhoeae NCCP11945. Proteins placed by automatic annotation (unreviewed entries).

Sub-pathway: lipid IV(A) from (3R)-3-hydroxytetradecanoyl-[acyl-carrier-protein] and UDP-N-acetyl-alpha-D-glucosamine
Step 2 of 6: UDP-3-O-acyl-N-acetylglucosamine deacetylase (EC 3.5.1.108). Genes: lpxC (NGK_2163, B4RPJ4)
  a UDP-3-O-[(3R)-3-hydroxyacyl]-N-acetyl-alpha-D-glucosamine + H2O = a UDP-3-O-[(3R)-3-hydroxyacyl]-alpha-D-glucosamine + acetate [RHEA:67816]
Step 4 of 6: UDP-2,3-diacylglucosamine diphosphatase (EC 3.6.1.54). Genes: lpxH (NGK_1708, B4RP48)
  UDP-2-N,3-O-bis[(3R)-3-hydroxytetradecanoyl]-alpha-D-glucosamine + H2O = 2-N,3-O-bis[(3R)-3-hydroxytetradecanoyl]-alpha-D-glucosaminyl 1-phosphate + UMP + 2 H(+) [RHEA:25213]
Step 6 of 6: tetraacyldisaccharide 4'-kinase (EC 2.7.1.130). Genes: lpxK (NGK_0376, B4RJR6)
  a lipid A disaccharide + ATP = a lipid IVA + ADP + H(+) [RHEA:67840]

Pathway: lipid IV(A) biosynthesis (glycolipid biosynthesis) in Neisseria gonorrhoeae NCCP11945.
